# Photosynthesis > photophosphorylation > photosystem II > photosynthetic acclimation > APE acclimation factor

Organism: Cyanidioschyzon merolae
Source: MapMan bin assignment (Mercator4 X4, Ensembl Plants 39)

Genes assigned to this bin (1):
- CYME_CMC040C (hypothetical protein)

Identifier: 1.1.1.4.3
Parent bin: Photosynthesis > photophosphorylation > photosystem II > photosynthetic acclimation
